# Pip5kl1
Organism: Rattus norvegicus (translated from human by orthology)
Evidence: text mining, prediction, high-throughput screens or automatic expansion of pathway diagrams; not curated as such by hand
Identifier: M0RBR8

Text-mined or predicted regulation:
1. Transcription factors without a cited paper, each regulates transcription of Pip5kl1: A0A8I5ZMQ8, E2f4, Egr1, Fos, Tfap2c [PAZAR, DoRothEA confidence D]; A6HRJ3, A6K2T4, Foxp2, Neurod1, Nfya, Nfyb, Sp4, Zfp318 [ReMap, DoRothEA confidence D]; Esr1 [HOCOMOCO, PAZAR, DoRothEA confidence C]; Esr2 [HOCOMOCO, JASPAR, ReMap, DoRothEA confidence C]; Zkscan1 [HOCOMOCO, ReMap, DoRothEA confidence C]